Pathway: Glutathione metabolism - Anoxybacillus sp. PDR2
KEGG pathway and00480
Organism: Anoxybacillus sp. PDR2 (Prokaryotes > Bacteria > Bacilli > Anoxybacillus)
The steps and any description are KEGG's general ones. This genome's genes are matched to them by orthology.
Class: Metabolism > Metabolism of other amino acids

## Reactions
  5-Oxoproline => L-Glutamate. ATP + 5-Oxoproline + 2 H2O <=> ADP + Orthophosphate + L-Glutamate (R00251, EC 3.5.2.9). Catalysed by 5-oxoprolinase (ATP-hydrolysing) subunit A: pxpA (GRQ40_10335).
  Glutathione => Glutathione disulfide. Hydrogen peroxide + 2 Glutathione <=> Glutathione disulfide + 2 H2O (R00274, EC 1.11.1.9). Catalysed by glutathione peroxidase: GRQ40_08345.
  Cys-Gly => Glycine + L-Cysteine. Cys-Gly + H2O <=> L-Cysteine + Glycine (R00899, EC 3.4.11.1). Catalysed by leucyl aminopeptidase: GRQ40_15475.
  R-S-Cysteinylglycine => S-Substituted L-cysteine + Glycine. R-S-Cysteinylglycine + H2O <=> S-Substituted L-cysteine + Glycine (R04951, EC 3.4.11.1). Catalysed by leucyl aminopeptidase: GRQ40_15475.
  NADP+ => NADPH. Isocitrate + NADP+ <=> 2-Oxoglutarate + CO2 + NADPH + H+ (R00267, EC 1.1.1.42). Catalysed by isocitrate dehydrogenase: GRQ40_14505.
  NADP+ => NADPH. 6-Phospho-D-gluconate + NADP+ <=> D-Ribulose 5-phosphate + CO2 + NADPH + H+ (R01528, EC 1.1.1.44). Catalysed by 6-phosphogluconate dehydrogenase: gndA (GRQ40_12430).
  NADP+ => NADPH. beta-D-Glucose 6-phosphate + NADP+ <=> D-Glucono-1,5-lactone 6-phosphate + NADPH + H+ (R02736, EC 1.1.1.363, 1.1.1.49). Catalysed by glucose-6-phosphate 1-dehydrogenase: GRQ40_12410.
  Putrescine => Spermidine. S-Adenosylmethioninamine + Putrescine <=> 5'-Methylthioadenosine + Spermidine (R01920, EC 2.5.1.16). Catalysed by spermidine synthase: speE (GRQ40_08640), speE (GRQ40_17825).
  Cadaverine => Aminopropylcadaverine. S-Adenosylmethioninamine + Cadaverine <=> 5'-Methylthioadenosine + Aminopropylcadaverine (R08359, EC 2.5.1.16). Catalysed by spermidine synthase: speE.
